Chorismate biosynthesis in Rhizobium grahamii

Class: Metabolic intermediate biosynthesis. Proteins placed by automatic annotation (unreviewed entries).

Sub-pathway: chorismate from D-erythrose 4-phosphate and phosphoenolpyruvate
Step 1 of 7: 3-deoxy-7-phosphoheptulonate synthase (EC 2.5.1.54). Genes: FZ934_08245 (A0A5Q0C4Q2)
  D-erythrose 4-phosphate + phosphoenolpyruvate + H2O = 7-phospho-2-dehydro-3-deoxy-D-arabino-heptonate + phosphate [RHEA:14717]
Step 2 of 7: 3-dehydroquinate synthase (EC 4.2.3.4). Genes: aroB (FZ934_14570, A0A5Q0C6E6)
  7-phospho-2-dehydro-3-deoxy-D-arabino-heptonate = 3-dehydroquinate + phosphate [RHEA:21968]
Step 3 of 7: 3-dehydroquinate dehydratase (EC 4.2.1.10). Genes: aroQ (FZ934_05230, A0A5Q0C1W9), aroQ (FZ934_27030, A0A5Q0CET8)
  3-dehydroquinate = 3-dehydroshikimate + H2O [RHEA:21096]
Step 4 of 7: shikimate dehydrogenase (NADP(+)) (EC 1.1.1.25). Genes: aroE (FZ934_16390, A0A5Q0C956)
  shikimate + NADP(+) = 3-dehydroshikimate + NADPH + H(+) [RHEA:17737]
Step 5 of 7: shikimate kinase (EC 2.7.1.71). Genes: aroK (FZ934_14565, A0A5Q0CC89)
  shikimate + ATP = 3-phosphoshikimate + ADP + H(+) [RHEA:13121]
Step 6 of 7: 3-phosphoshikimate 1-carboxyvinyltransferase (EC 2.5.1.19). Genes: aroA (FZ934_01505, A0A5Q0C0Y8)
  3-phosphoshikimate + phosphoenolpyruvate = 5-O-(1-carboxyvinyl)-3-phosphoshikimate + phosphate [RHEA:21256]
Step 7 of 7: chorismate synthase (EC 4.2.3.5). Genes: aroC (FZ934_01730, A0A5Q0C131)
  5-O-(1-carboxyvinyl)-3-phosphoshikimate = chorismate + phosphate [RHEA:21020]
